699240.12 (emmamglass/PATHGENN): Nitrogen metabolism
Organism: Candidatus Lachnocurva vaginae
3 reactions and 5 genes.
The model file names no subsystems; reactions are grouped by the subsystem or pathway that their identifiers have in BiGG, VMH, KEGG or MetaCyc, so a group may be only a fragment of its pathway.
The model names genes by KEGG entries, such as bpb:bpr_I2540. These are probably homologs, not this organism's own genes.

1. ATP:carbamate phosphotransferase (rxn01016_c), EC 2.7.2.2
   Carbamate + ATP ⇌ ADP + Carbamoylphosphate  (cytosol)
   Genes: haxi:HAALTHF_04080n or bpb:bpr_I2540 or ped:ING2D1G_0945

2. Hydroxylamine Reductase (Nadh) (rxn27936_c), EC 1.7.1.10, 1.7.99.1
   Hydroxylamine + NADH + 2 H+ → H2O + NAD + NH3  (cytosol)
   Genes: cpro:CPRO_12320

3. reduced ferredoxin:dinitrogen oxidoreductase (ATP-hydrolysing) (rxn06874_c), EC 1.18.6.1
   N2 + 16 H2O + 16 ATP + 8 Reducedferredoxin ⇌ H2 + 16 ADP + 16 Phosphate + 2 NH3 + 6 H+ + 8 Oxidizedferredoxin  (cytosol)
   Genes: mvn:Mevan_1152

Genes: haxi:HAALTHF_04080n, bpb:bpr_I2540, ped:ING2D1G_0945, cpro:CPRO_12320, mvn:Mevan_1152